UDP-alpha-D-glucuronate biosynthesis in Anopheles culicifacies

Class: Nucleotide-sugar biosynthesis. Proteins placed by automatic annotation (unreviewed entries).

Sub-pathway: UDP-alpha-D-glucuronate from UDP-alpha-D-glucose
Step 1 of 1: UDP-glucose 6-dehydrogenase (EC 1.1.1.22). Genes: ACUA011692 (A0A182M7Y0)
  UDP-alpha-D-glucose + 2 NAD(+) + H2O = UDP-alpha-D-glucuronate + 2 NADH + 3 H(+) [RHEA:23596]
